Vesicle trafficking > post-Golgi trafficking > target membrane fusion > membrane fusion complexes > R-type SNARE longin components
Glycine max, MapMan bin assignment (PLAZA 5.0)

Identifier: 22.3.5.1.5
Parent bin: Vesicle trafficking > post-Golgi trafficking > target membrane fusion > membrane fusion complexes
Child terms with annotated genes: Vesicle trafficking > post-Golgi trafficking > target membrane fusion > membrane fusion complexes > R-type SNARE longin components > VAMP7-group component (21); Vesicle trafficking > post-Golgi trafficking > target membrane fusion > membrane fusion complexes > R-type SNARE longin components > YKT6-group component (2); Vesicle trafficking > post-Golgi trafficking > target membrane fusion > membrane fusion complexes > R-type SNARE longin components > SEC22-group component (4)

Vesicle trafficking > post-Golgi trafficking > target membrane fusion > membrane fusion complexes > R-type SNARE longin components > VAMP7-group component (21):
- LOC100806307 (vesicle-associated membrane protein 727)
- LOC100789613 (vesicle-associated membrane protein 722)
- LOC100803251 (vesicle-associated membrane protein 722)
- LOC100814264 (vesicle-associated membrane protein 724)
- LOC100780787 (vesicle-associated membrane protein 714-like)
- LOC100786616 (putative vesicle-associated membrane protein 726)
- LOC100777402 (vesicle-associated membrane protein 727)
- LOC100527252 (putative vesicle-associated membrane protein)
- LOC100814718 (vesicle-associated membrane protein 711)
- LOC100793060 (putative vesicle-associated membrane protein 726)
- LOC100803941 (vesicle-associated membrane protein 711)
- LOC100808089 (vesicle-associated membrane protein 714)
- VAMP721D (vesicle-associated membrane protein 721d)
- LOC100781950 (vesicle-associated membrane protein-like protein)
- LOC100820063 (vesicle-associated membrane protein 713-like)
- LOC100799609 (vesicle-associated membrane protein 722)
- LOC100500089 (putative vesicle-associated membrane protein)
- LOC100786244 (vesicle-associated membrane protein 724)
- LOC100782188 (vesicle-associated membrane protein 711)
- LOC100820382 (putative vesicle-associated membrane protein)
- LOC100804314 (putative vesicle-associated membrane protein 726-like)

Vesicle trafficking > post-Golgi trafficking > target membrane fusion > membrane fusion complexes > R-type SNARE longin components > YKT6-group component (2):
Glyma.09G097700 LOC100499670

Vesicle trafficking > post-Golgi trafficking > target membrane fusion > membrane fusion complexes > R-type SNARE longin components > SEC22-group component (4):
LOC100781527 LOC100795552 LOC100779110 LOC100807669
